Organism: Beta vulgaris subsp. vulgaris
Source: MapMan bin assignment (MapMan store resource 534)

Genes assigned to this bin (3):
- bv5_112550_upqh
- bv6_137950_sedp
- bv_029230_axaz

MapMan bin: Solute transport > channels > non-specific cation channel (PQL1)
Identifier: 24.3.18
Parent bin: Solute transport > channels
